MapMan bin: Chromatin organisation > organelle machinery > SWI-B chromatin-remodeling complexes > component SWIB
Species: Setaria viridis
Database: MapMan bin assignment (PLAZA 5.0)
Identifier: 12.6.1.1
Parent bin: Chromatin organisation > organelle machinery > SWI-B chromatin-remodeling complexes

Genes assigned to this bin (3):
- LOC117839177 (uncharacterized LOC117839177)
- LOC117849612 (uncharacterized LOC117849612)
- LOC117850151 (protein TRI1)
